One subsystem of ecModel_batch_curated (Yeast-Species-GEMs, ec_Tetrapisispora_phaffii_GEM), a genome-scale metabolic model of Tetrapisispora phaffii: 482 reactions and 194 genes (part 1 of 3).

reaction | equation | compartment | EC | gene rule | PMID
3',5'-bisphosphate nucleotidase | adenosine 3',5'-bismonophosphate + H2O -> AMP + phosphate | cytoplasm | 3.1.3.7 | G8C0U8_TETPH | -
acetyl-CoA C-acyltransferase (palmitoyl-CoA) | 3-oxooctadecanoyl-CoA + CoA -> acetyl-CoA + palmitoyl-CoA | peroxisome | 2.3.1.16 | G8BT80_TETPH | -
citrate synthase, peroxisomal | acetyl-CoA + H2O + oxaloacetate -> citrate + CoA + H+ | peroxisome | 2.3.3.16 | G8BPX5_TETPH | -
acetyl-CoA C-acyltransferase (tetracosanoyl-CoA) | 3-oxohexacosanoyl-CoA + CoA -> acetyl-CoA + tetracosanoyl-CoA | peroxisome | 2.3.1.16 | G8BT80_TETPH | -
acetyl-CoA C-acyltransferase (myristoyl-CoA) | 3-oxopalmitoyl-CoA + CoA -> acetyl-CoA + myristoyl-CoA | peroxisome | 2.3.1.16 | G8BT80_TETPH | -
acetyl-CoA C-acyltransferase (lauroyl-CoA) | 3-oxotetradecanoyl-CoA + CoA -> acetyl-CoA + lauroyl-CoA | peroxisome | 2.3.1.16 | G8BT80_TETPH | -
acetyl-CoA C-acyltransferase (octanoyl-CoA) | 3-oxodecanoyl-CoA + CoA -> acetyl-CoA + octanoyl-CoA | peroxisome | 2.3.1.16 | G8BT80_TETPH | -
acetyl-CoA C-acyltransferase (decanoyl-CoA) | 3-oxolauroyl-CoA + CoA -> acetyl-CoA + decanoyl-CoA | peroxisome | 2.3.1.16 | G8BT80_TETPH | -
adenosine monophosphate deaminase | AMP + H+ + H2O -> ammonium + IMP | cytoplasm | 3.5.4.6 | G8BZ32_TETPH | -
inosine monophosphate cyclohydrolase (reversible) | H2O + IMP -> phosphoribosyl-formamido-carboxamide | cytoplasm | 2.1.2.3, 3.5.4.10 | G8BW36_TETPH or G8BW36_TETPH | -
inosine monophosphate cyclohydrolase | phosphoribosyl-formamido-carboxamide -> H2O + IMP | cytoplasm | 2.1.2.3, 3.5.4.10 | G8BW36_TETPH or G8BW36_TETPH | -
phosphoribosylaminoimidazolecarboxamide formyltransferase (reversible) | phosphoribosyl-formamido-carboxamide + THF -> 10-formyl-THF + AICAR | cytoplasm | 2.1.2.3, 3.5.4.10 | G8BW36_TETPH or G8BW36_TETPH | -
glycinamide ribotide transformylase | 10-formyl-THF + 5-phospho-ribosyl-glycineamide -> 5'-phosphoribosyl-N-formylglycineamide + H+ + THF | cytoplasm | 2.1.2.2 | G8BY66_TETPH | -
5'-phosphoribosylformyl glycinamidine synthetase | 5'-phosphoribosyl-N-formylglycineamide + ATP + H2O + L-glutamine -> 5'-phosphoribosyl-N-formylglycineamidine + ADP + H+ + L-glutamate + phosphate | cytoplasm | 6.3.5.3 | G8BQH3_TETPH | -
phopshoribosylaminoimidazole synthetase | 5'-phosphoribosyl-N-formylglycineamidine + ATP -> 5'-phosphoribosyl-5-aminoimidazole + ADP + 2 H+ + phosphate | cytoplasm | 6.3.3.1, 6.3.4.13 | G8C179_TETPH | -
2-aminoadipate transaminase | 2-oxoadipic acid + L-glutamate -> 2-oxoglutarate + L-2-aminoadipate | cytoplasm | 2.6.1.39, 2.6.1.57, 2.6.1.7 | G8BN12_TETPH or G8BT02_TETPH or G8C1T4_TETPH | -
glutamate synthase (NADH2) | 2-oxoglutarate + H+ + L-glutamine + NADH -> 2 L-glutamate + NAD | cytoplasm | 1.4.1.14 | G8BUK2_TETPH | -
glutamate 5-kinase | ATP + L-glutamate -> ADP + L-gamma-glutamyl phosphate | cytoplasm | 2.7.2.11 | G8BTK0_TETPH | -
glutamate-5-semialdehyde dehydrogenase | H+ + L-gamma-glutamyl phosphate + NADPH -> L-glutamic 5-semialdehyde + NADP(+) + phosphate | cytoplasm | 1.2.1.41 | G8BZR8_TETPH | -
aldehyde dehydrogenase (acetaldehyde, NADP) | acetaldehyde + H2O + NADP(+) -> acetate + 2 H+ + NADPH | cytoplasm | 1.2.1.4 | G8C0X1_TETPH | -
acetyl-CoA synthetase (arm) | acetate + ATP + CoA -> pmet_r_0112 | cytoplasm | - | G8BMU0_TETPH or G8C0X5_TETPH | -
acetyl-CoA synthetase (No1) | pmet_r_0112 + 4.1708e-06 prot_G8BMU0 -> acetyl-CoA + AMP + diphosphate | cytoplasm | - | G8BMU0_TETPH | -
acetyl-CoA C-acetyltransferase | 2 acetyl-CoA -> acetoacetyl-CoA + CoA | cytoplasm | 2.3.1.9 | G8BRG0_TETPH | -
acetyl-CoA C-acetyltransferase (reversible) | acetoacetyl-CoA + CoA -> 2 acetyl-CoA | cytoplasm | 2.3.1.9 | G8BRG0_TETPH | -
homoserine O-trans-acetylase | acetyl-CoA + L-homoserine -> CoA + O-acetyl-L-homoserine | cytoplasm | 2.3.1.31 | G8BQ49_TETPH | -
cystathionine gamma-synthase | L-cysteine + O-acetyl-L-homoserine -> acetate + H+ + L-cystathionine | cytoplasm | 2.5.1.48 | G8BZR1_TETPH | -
cystathionine g-lyase | H2O + L-cystathionine -> 2-oxobutanoate + ammonium + L-cysteine | cytoplasm | 4.4.1.1 | G8BZT5_TETPH | -
O-succinylhomoserine lyase (L-cysteine) | L-cysteine + O-succinyl-L-homoserine -> H+ + L-cystathionine + succinate | cytoplasm | 4.4.1.1 | G8BZR1_TETPH or G8BZT5_TETPH | -
O-succinylhomoserine lyase (L-cysteine) (reversible) | H+ + L-cystathionine + succinate -> L-cysteine + O-succinyl-L-homoserine | cytoplasm | 4.4.1.1 | G8BZR1_TETPH or G8BZT5_TETPH | -
O-acetylhomoserine (thiol)-lyase | methanethiol + O-acetyl-L-homoserine -> acetate + H+ + L-methionine | cytoplasm | 2.5.1.47, 2.5.1.49 | G8BUU7_TETPH | -
O-acetylhomoserine (thiol)-lyase | hydrogen sulfide + O-acetyl-L-homoserine -> acetate + H+ + L-homocysteine | cytoplasm | 2.5.1.47, 2.5.1.49 | G8BUU7_TETPH | -
cystathionine beta-synthase (No1) | L-homocysteine + L-serine + 1.292e-05 prot_G8BZI8 -> H2O + L-cystathionine | cytoplasm | - | G8BZI8_TETPH | -
hydroxymethylglutaryl CoA synthase (No1) | acetoacetyl-CoA + acetyl-CoA + H2O + 0.0041646 prot_G8BQX2 -> 3-hydroxy-3-methylglutaryl-CoA + CoA + H+ | cytoplasm | - | G8BQX2_TETPH | -
hydroxymethylglutaryl CoA reductase (arm) | 3-hydroxy-3-methylglutaryl-CoA + 2 H+ + 2 NADPH -> pmet_r_0558 | cytoplasm | - | G8BPA1_TETPH or G8BQB6_TETPH | -
hydroxymethylglutaryl CoA reductase (No1) | pmet_r_0558 + 0.0012077 prot_G8BPA1 -> (R)-mevalonate + CoA + 2 NADP(+) | cytoplasm | - | G8BPA1_TETPH | -
mevalonate kinase (atp) (No1) | (R)-mevalonate + ATP + 1.2684e-05 prot_G8BVH8 -> (R)-5-phosphomevalonic acid + ADP + H+ | cytoplasm | - | G8BVH8_TETPH | -
phosphomevalonate kinase (No1) | (R)-5-phosphomevalonic acid + ATP + 2.7233e-05 prot_G8BVG6 -> (R)-5-diphosphomevalonic acid + ADP | cytoplasm | - | G8BVG6_TETPH | -
mevalonate pyrophoshate decarboxylase (No1) | (R)-5-diphosphomevalonic acid + ATP + 5.6689e-05 prot_G8C0Q9 -> ADP + CO2 + isopentenyl diphosphate + phosphate | cytoplasm | - | G8C0Q9_TETPH | -
dimethylallyltranstransferase | isopentenyl diphosphate + prenyl diphosphate(3-) -> diphosphate + geranyl diphosphate | cytoplasm | 2.5.1.1, 2.5.1.10 | G8BU46_TETPH | -
geranyltranstransferase | geranyl diphosphate + isopentenyl diphosphate -> farnesyl diphosphate + diphosphate | cytoplasm | 2.5.1.1, 2.5.1.10 | G8BU46_TETPH | -
farnesyltranstransferase | farnesyl diphosphate + isopentenyl diphosphate -> geranylgeranyl diphosphate + diphosphate | cytoplasm | 2.5.1.-, 2.5.1.1, 2.5.1.10, 2.5.1.29 | G8BXS0_TETPH | -
squalene synthase | 2 farnesyl diphosphate + H+ + NADPH -> 2 diphosphate + NADP(+) + squalene | cytoplasm | 2.5.1.21 | G8BXB6_TETPH | -
aldehyde dehydrogenase (indole-3-acetaldehyde, NADP) | H2O + indol-3-ylacetaldehyde + NADP(+) -> 2 H+ + indole-3-acetate + NADPH | cytoplasm | 1.2.1.4 | G8C0X1_TETPH | -
C-3 sterol dehydrogenase | NADP(+) + zymosterol intermediate 1c -> CO2 + H+ + NADPH + zymosterol intermediate 2 | cytoplasm | 1.1.1.170 | G8BZG0_TETPH | -
C-3 sterol keto reductase (zymosterol) | H+ + NADPH + zymosterol intermediate 2 -> NADP(+) + zymosterol | cytoplasm | 1.1.1.270 | G8BR84_TETPH | -
glucose 6-phosphate dehydrogenase (No1) | D-glucose 6-phosphate + NADP(+) + 4.8648e-07 prot_G8C2G1 -> 6-O-phosphono-D-glucono-1,5-lactone + H+ + NADPH | cytoplasm | - | G8C2G1_TETPH | -
6-phosphogluconolactonase | 6-O-phosphono-D-glucono-1,5-lactone + H2O -> 6-phospho-D-gluconate + H+ | cytoplasm | 3.1.1.31 | G8BNX1_TETPH | -
phosphogluconate dehydrogenase (No1) | 6-phospho-D-gluconate + NADP(+) + 3.8052e-06 prot_G8BNY1 -> CO2 + D-ribulose 5-phosphate + NADPH | cytoplasm | - | G8BNY1_TETPH | -
ribose-5-phosphate isomerase | D-ribulose 5-phosphate -> ribose-5-phosphate | cytoplasm | 5.3.1.6 | G8BV63_TETPH | -
phosphoribosylpyrophosphate synthetase | ATP + ribose-5-phosphate -> AMP + H+ + PRPP | cytoplasm | 2.7.6.1 | (G8BPE7_TETPH and G8C249_TETPH) or (G8BPE7_TETPH and G8BWC0_TETPH) or (G8C249_TETPH and G8C245_TETPH) | -
anthranilate phosphoribosyltransferase | anthranilate + PRPP -> diphosphate + N-(5-phospho-beta-D-ribosyl)anthranilate | cytoplasm | 2.4.2.18 | G8BX69_TETPH | -
phosphoribosylanthranilate isomerase | N-(5-phospho-beta-D-ribosyl)anthranilate -> 1-(2-carboxyphenylamino)-1-deoxy-D-ribulose 5-phosphate | cytoplasm | 5.3.1.24 | G8BWX1_TETPH | -
indole-3-glycerol-phosphate synthase | 1-(2-carboxyphenylamino)-1-deoxy-D-ribulose 5-phosphate + H+ -> 1-C-(indol-3-yl)glycerol 3-phosphate + CO2 + H2O | cytoplasm | 4.1.1.48, 4.1.3.27 | G8C1F7_TETPH | -
tryptophan synthase (indoleglycerol phosphate) (No1) | 1-C-(indol-3-yl)glycerol 3-phosphate + L-serine + 0.012456 prot_G8BZH6 -> glyceraldehyde 3-phosphate + H2O + L-tryptophan | cytoplasm | - | G8BZH6_TETPH | -
glyceraldehyde-3-phosphate dehydrogenase (No1) | glyceraldehyde 3-phosphate + NAD + phosphate + 9.5785e-06 prot_G8BNR9 -> 1,3-bisphospho-D-glycerate + H+ + NADH | cytoplasm | - | G8BNR9_TETPH | -
diphosphoglyceromutase (No1) | 1,3-bisphospho-D-glycerate + 5.2411e-07 prot_G8BTV2 -> 2,3-bisphospho-D-glyceric acid + H+ | cytoplasm | - | G8BTV2_TETPH | -
diphosphoglyceromutase (reversible) (No1) | 2,3-bisphospho-D-glyceric acid + H+ + 5.2411e-07 prot_G8BTV2 -> 1,3-bisphospho-D-glycerate | cytoplasm | - | G8BTV2_TETPH | -
phosphoglycerate kinase (No1) | 1,3-bisphospho-D-glycerate + ADP + 2.8842e-07 prot_G8C1P0 -> 3-phosphonato-D-glycerate(3-) + ATP | cytoplasm | - | G8C1P0_TETPH | -
phosphoglycerate dehydrogenase (No1) | 3-phosphonato-D-glycerate(3-) + NAD + 2.3304e-08 prot_G8BYI5 -> 3-phospho-hydroxypyruvate + H+ + NADH | cytoplasm | - | G8BYI5_TETPH | -
phosphoserine transaminase (No1) | 3-phospho-hydroxypyruvate + L-glutamate + 1.225e-05 prot_G8BUG6 -> 2-oxoglutarate + 3-phospho-serine | cytoplasm | - | G8BUG6_TETPH | -
phenylalanine transaminase | 2-oxoglutarate + L-phenylalanine -> keto-phenylpyruvate + L-glutamate | cytoplasm | 2.6.1.39, 2.6.1.57 | G8BT02_TETPH | -
tryptophan transaminase | keto-phenylpyruvate + L-tryptophan -> indole-3-pyruvate + L-phenylalanine | cytoplasm | 2.6.1.57, 2.6.1.7 | G8C1U1_TETPH | -
indole-3-pyruvate decarboxylase | H+ + indole-3-pyruvate -> CO2 + indol-3-ylacetaldehyde | cytoplasm | 4.1.1.-, 4.1.1.1, 4.1.1.43, 4.1.1.74 | G8C2G8_TETPH or G8BW21_TETPH or G8C2G8_TETPH | -
aldehyde dehydrogenase (tryptophol, NAD) (arm) | H+ + indol-3-ylacetaldehyde + NADH -> pmet_r_0186 | cytoplasm | - | G8BUJ2_TETPH or G8BW83_TETPH or G8C0D3_TETPH | -
aldehyde dehydrogenase (tryptophol, NAD) (No1) | 8.0515e-06 prot_G8BUJ2 + pmet_r_0186 -> NAD + tryptophol | cytoplasm | - | G8BUJ2_TETPH | -
aldehyde dehydrogenase (tryptophol, NAD) (No2) | 8.0515e-06 prot_G8BW83 + pmet_r_0186 -> NAD + tryptophol | cytoplasm | - | G8BW83_TETPH | -
aldehyde dehydrogenase (tryptophol, NAD) (No3) | 8.0515e-06 prot_G8C0D3 + pmet_r_0186 -> NAD + tryptophol | cytoplasm | - | G8C0D3_TETPH | -
phenylalanine transaminase | L-phenylalanine + pyruvate -> keto-phenylpyruvate + L-alanine | cytoplasm | 2.6.1.57, 2.6.1.7 | G8C1U1_TETPH | -
phenylalanine transaminase (reversible) | keto-phenylpyruvate + L-glutamate -> 2-oxoglutarate + L-phenylalanine | cytoplasm | 2.6.1.39, 2.6.1.57 | G8BT02_TETPH | -
tryptophan transaminase | 2-oxoglutarate + L-tryptophan -> indole-3-pyruvate + L-glutamate | cytoplasm | 2.6.1.39, 2.6.1.57 | G8BT02_TETPH | -
histidinol-phosphate transaminase | 3-(imidazol-4-yl)-2-oxopropyl dihydrogen phosphate + L-glutamate -> 2-oxoglutarate + L-histidinol phosphate | cytoplasm | 2.6.1.9 | G8BV29_TETPH | -
2-aminoadipate transaminase (reversible) | 2-oxoglutarate + L-2-aminoadipate -> 2-oxoadipic acid + L-glutamate | cytoplasm | 2.6.1.39, 2.6.1.57, 2.6.1.7 | G8BN12_TETPH or G8BT02_TETPH or G8C1T4_TETPH | -
saccharopine dehydrogenase (NADP, L-glutamate forming) | H+ + L-allysine + L-glutamate + NADPH -> H2O + L-saccharopine + NADP(+) | cytoplasm | 1.5.1.10 | G8C0S1_TETPH | -
saccharopine dehydrogenase (NAD, L-lysine forming) (No1) | H2O + L-saccharopine + NAD + 1.4775e-05 prot_G8C1D9 -> 2-oxoglutarate + H+ + L-lysine + NADH | cytoplasm | - | G8C1D9_TETPH | -
tyrosine transaminase (reversible) | 2-oxoglutarate + L-tyrosine -> 3-(4-hydroxyphenyl)pyruvate + L-glutamate | cytoplasm | 2.6.1.39, 2.6.1.57 | G8BT02_TETPH | -
tyrosine transaminase | 3-(4-hydroxyphenyl)pyruvate + L-glutamate -> 2-oxoglutarate + L-tyrosine | cytoplasm | 2.6.1.39, 2.6.1.57 | G8BT02_TETPH | -
aspartate transaminase (arm) | 2-oxoglutarate + L-aspartate -> pmet_r_0216 | cytoplasm | - | G8BW38_TETPH or G8BW78_TETPH | -
aspartate transaminase (No1) | pmet_r_0216 + 8.6266e-07 prot_G8BW38 -> L-glutamate + oxaloacetate | cytoplasm | - | G8BW38_TETPH | -
aspartate transaminase (reversible) (arm) | L-glutamate + oxaloacetate -> pmet_r_0216_REV | cytoplasm | - | G8BW38_TETPH or G8BW78_TETPH | -
aspartate transaminase (reversible) (No1) | 4.8393e-07 prot_G8BW38 + pmet_r_0216_REV -> 2-oxoglutarate + L-aspartate | cytoplasm | - | G8BW38_TETPH | -
isoleucine transaminase (arm) | 2-oxoglutarate + L-isoleucine -> pmet_r_0663 | cytoplasm | - | G8BQ96_TETPH or G8BQZ4_TETPH | -
isoleucine transaminase (No1) | 2.584e-07 prot_G8BQ96 + pmet_r_0663 -> (S)-3-methyl-2-oxopentanoate + L-glutamate | cytoplasm | - | G8BQ96_TETPH | -
3-methyl-2-oxopentanoate decarboxylase | (S)-3-methyl-2-oxopentanoate + H+ -> 2-methylbutanal + CO2 | cytoplasm | 4.1.1.-, 4.1.1.1, 4.1.1.43, 4.1.1.74 | G8C2G8_TETPH or G8BW21_TETPH or G8C2G8_TETPH | -
aldehyde dehydrogenase (2-methylbutanol, NADP) | 2-methylbutanal + H+ + NADPH -> 2-methylbutanol + NADP(+) | cytoplasm | 1.1.1.-, 1.1.1.2 | G8BVD1_TETPH or G8BTP1_TETPH or G8BVA9_TETPH or G8BMH1_TETPH | -
isocitrate dehydrogenase (NADP) (arm) | isocitrate + NADP(+) -> pmet_r_0659 | cytoplasm | - | G8BPV7_TETPH or G8BPG2_TETPH | -
isocitrate dehydrogenase (NADP) (No1) | pmet_r_0659 + 4.7646e-06 prot_G8BPV7 -> 2-oxoglutarate + CO2 + NADPH | cytoplasm | - | G8BPV7_TETPH | -
L-erythro-4-hydroxyglutamate:2-oxoglutarate aminotransferase (No1) | 2-oxoglutarate + erythro-4-hydroxy-L-glutamic acid + 8.6266e-07 prot_G8BW38 -> 4-hydroxy-2-oxoglutarate + L-glutamate | cytoplasm | - | G8BW38_TETPH | -
isoleucine transaminase (reversible) (arm) | (S)-3-methyl-2-oxopentanoate + L-glutamate -> pmet_r_0663_REV | cytoplasm | - | G8BQ96_TETPH or G8BQZ4_TETPH | -
isoleucine transaminase (reversible) (No1) | 2.584e-07 prot_G8BQ96 + pmet_r_0663_REV -> 2-oxoglutarate + L-isoleucine | cytoplasm | - | G8BQ96_TETPH | -
leucine transaminase (arm) | 2-oxoglutarate + L-leucine -> pmet_r_0699 | cytoplasm | - | G8BQ96_TETPH or G8BQZ4_TETPH | -
leucine transaminase (No1) | 3.0933e-07 prot_G8BQ96 + pmet_r_0699 -> 4-methyl-2-oxopentanoate + L-glutamate | cytoplasm | - | G8BQ96_TETPH | -
4-methyl-2-oxopentanoate decarboxylase | 4-methyl-2-oxopentanoate + H+ -> 3-methylbutanal + CO2 | cytoplasm | 4.1.1.- | G8C2G8_TETPH or G8BW21_TETPH or G8C2G8_TETPH | -
aldehyde dehydrogenase (isoamyl alcohol, NADP) | 3-methylbutanal + H+ + NADPH -> isoamylol + NADP(+) | cytoplasm | 1.1.1.2 | G8BVA9_TETPH or G8BMH1_TETPH | -
prephenate dehydrogenase (NADP) (No1) | NADP(+) + prephenate + 1.0562e-05 prot_G8BXN9 -> 3-(4-hydroxyphenyl)pyruvate + CO2 + NADPH | cytoplasm | - | G8BXN9_TETPH | -
tyrosine transaminase | 3-(4-hydroxyphenyl)pyruvate + L-alanine -> L-tyrosine + pyruvate | cytoplasm | 2.6.1.57, 2.6.1.7 | G8C1U1_TETPH | -
tyrosine transaminase (reversible) | L-tyrosine + pyruvate -> 3-(4-hydroxyphenyl)pyruvate + L-alanine | cytoplasm | 2.6.1.57, 2.6.1.7 | G8C1U1_TETPH | -
alanine glyoxylate aminotransferase | glyoxylate + L-alanine -> L-glycine + pyruvate | cytoplasm | 2.6.1.44 | G8BS62_TETPH | -
phosphoribosylglycinamidine synthetase | 5-phosphoribosylamine + ATP + L-glycine -> 5-phospho-ribosyl-glycineamide + ADP + H+ + phosphate | cytoplasm | 6.3.3.1, 6.3.4.13 | G8C179_TETPH | -
glycine hydroxymethyltransferase (reversible) (arm) | 5,10-methylenetetrahydrofolate + H2O + L-glycine -> pmet_r_0502_REV | cytoplasm | - | G8C1S7_TETPH or G8C204_TETPH or G8C204_TETPH | -
glycine hydroxymethyltransferase (reversible) (No1) | 1.7581e-05 prot_G8C1S7 + pmet_r_0502_REV -> L-serine + THF | cytoplasm | - | G8C1S7_TETPH | -
L-serine deaminase | L-serine -> ammonium + pyruvate | cytoplasm | 4.3.1.17, 4.3.1.19 | G8BUB4_TETPH | -
pyruvate decarboxylase | H+ + pyruvate -> acetaldehyde + CO2 | cytoplasm | 4.1.1.-, 4.1.1.1, 4.1.1.43, 4.1.1.74 | G8C2G8_TETPH or G8BW21_TETPH or G8C2G8_TETPH | -
acetaldehyde condensation | 2 acetaldehyde -> (R)-acetoin | cytoplasm | 4.1.1.-, 4.1.1.1, 4.1.1.43, 4.1.1.74 | G8C2G8_TETPH or G8BW21_TETPH or G8C2G8_TETPH | -
pyruvate decarboxylase (acetoin-forming) | acetaldehyde + H+ + pyruvate -> (R)-acetoin + CO2 | cytoplasm | 4.1.1.-, 4.1.1.1, 4.1.1.43, 4.1.1.74 | G8C2G8_TETPH or G8BW21_TETPH or G8C2G8_TETPH | -
alcohol dehydrogenase, (acetaldehyde to ethanol) | acetaldehyde + H+ + NADH -> ethanol + NAD | cytoplasm | 1.1.1.1 | G8BW83_TETPH or G8C0D3_TETPH | -
alcohol dehydrogenase (ethanol to acetaldehyde) | ethanol + NAD -> acetaldehyde + H+ + NADH | cytoplasm | 1.1.1.1 | G8BW83_TETPH or G8C0D3_TETPH | -
glycine hydroxymethyltransferase (arm) | L-serine + THF -> pmet_r_0502 | cytoplasm | - | G8C1S7_TETPH or G8C204_TETPH or G8C204_TETPH | -
glycine hydroxymethyltransferase (No1) | pmet_r_0502 + 1.8519e-05 prot_G8C1S7 -> 5,10-methylenetetrahydrofolate + H2O + L-glycine | cytoplasm | - | G8C1S7_TETPH | -
glycine hydroxymethyltransferase (No2) | pmet_r_0502 + 1.8519e-05 prot_G8C204 -> 5,10-methylenetetrahydrofolate + H2O + L-glycine | cytoplasm | - | G8C204_TETPH | -
glycine hydroxymethyltransferase (reversible) (No2) | 1.7581e-05 prot_G8C204 + pmet_r_0502_REV -> L-serine + THF | cytoplasm | - | G8C204_TETPH | -
phenylalanine transaminase (reversible) | keto-phenylpyruvate + L-alanine -> L-phenylalanine + pyruvate | cytoplasm | 2.6.1.57, 2.6.1.7 | G8C1U1_TETPH | -
aldehyde dehydrogenase (isoamyl alcohol, NAD) (arm) | 3-methylbutanal + H+ + NADH -> pmet_r_0179 | cytoplasm | - | G8BUJ2_TETPH or G8BW83_TETPH or G8C0D3_TETPH | -
aldehyde dehydrogenase (isoamyl alcohol, NAD) (No1) | 8.0515e-06 prot_G8BUJ2 + pmet_r_0179 -> isoamylol + NAD | cytoplasm | - | G8BUJ2_TETPH | -
aldehyde dehydrogenase (isoamyl alcohol, NAD) (No2) | 8.0515e-06 prot_G8BW83 + pmet_r_0179 -> isoamylol + NAD | cytoplasm | - | G8BW83_TETPH | -
aldehyde dehydrogenase (isoamyl alcohol, NAD) (No3) | 8.0515e-06 prot_G8C0D3 + pmet_r_0179 -> isoamylol + NAD | cytoplasm | - | G8C0D3_TETPH | -
leucine transaminase (reversible) (arm) | 4-methyl-2-oxopentanoate + L-glutamate -> pmet_r_0699_REV | cytoplasm | - | G8BQ96_TETPH or G8BQZ4_TETPH | -
leucine transaminase (reversible) (No1) | 2.584e-07 prot_G8BQ96 + pmet_r_0699_REV -> 2-oxoglutarate + L-leucine | cytoplasm | - | G8BQ96_TETPH | -
ornithine transaminase (No1) | 2-oxoglutarate + ornithine + 6.4599e-05 prot_G8BPB8 -> L-glutamate + L-glutamic 5-semialdehyde | cytoplasm | - | G8BPB8_TETPH | -
valine transaminase (reversible) (arm) | 3-methyl-2-oxobutanoate + L-glutamate -> pmet_r_1087_REV | cytoplasm | - | G8BQ96_TETPH or G8BQZ4_TETPH | -
valine transaminase (reversible) (No1) | 2.584e-07 prot_G8BQ96 + pmet_r_1087_REV -> 2-oxoglutarate + L-valine | cytoplasm | - | G8BQ96_TETPH | -
valine transaminase (arm) | 2-oxoglutarate + L-valine -> pmet_r_1087 | cytoplasm | - | G8BQ96_TETPH or G8BQZ4_TETPH | -
valine transaminase (No1) | 2.2474e-07 prot_G8BQ96 + pmet_r_1087 -> 3-methyl-2-oxobutanoate + L-glutamate | cytoplasm | - | G8BQ96_TETPH | -
3-methyl-2-oxobutanoate decarboxylase | 3-methyl-2-oxobutanoate + H+ -> CO2 + isobutyraldehyde | cytoplasm | 4.1.1.-, 4.1.1.1, 4.1.1.43, 4.1.1.74 | G8C2G8_TETPH or G8BW21_TETPH or G8C2G8_TETPH | -
aldehyde dehydrogenase (isobutyl alcohol, NADP) | H+ + isobutyraldehyde + NADPH -> isobutanol + NADP(+) | cytoplasm | 1.1.1.2 | G8BVA9_TETPH or G8BMH1_TETPH | -
aldehyde dehydrogenase (isobutyl alcohol, NAD) (arm) | H+ + isobutyraldehyde + NADH -> pmet_r_0182 | cytoplasm | - | G8BUJ2_TETPH or G8BW83_TETPH or G8C0D3_TETPH | -
aldehyde dehydrogenase (isobutyl alcohol, NAD) (No1) | 8.0515e-06 prot_G8BUJ2 + pmet_r_0182 -> isobutanol + NAD | cytoplasm | - | G8BUJ2_TETPH | -
aldehyde dehydrogenase (isobutyl alcohol, NAD) (No2) | 8.0515e-06 prot_G8BW83 + pmet_r_0182 -> isobutanol + NAD | cytoplasm | - | G8BW83_TETPH | -
aldehyde dehydrogenase (isobutyl alcohol, NAD) (No3) | 8.0515e-06 prot_G8C0D3 + pmet_r_0182 -> isobutanol + NAD | cytoplasm | - | G8C0D3_TETPH | -
valine transaminase (No2) | 2.2474e-07 prot_G8BQZ4 + pmet_r_1087 -> 3-methyl-2-oxobutanoate + L-glutamate | cytoplasm | - | G8BQZ4_TETPH | -
valine transaminase (reversible) (No2) | 2.584e-07 prot_G8BQZ4 + pmet_r_1087_REV -> 2-oxoglutarate + L-valine | cytoplasm | - | G8BQZ4_TETPH | -
leucine transaminase (reversible) (No2) | 2.584e-07 prot_G8BQZ4 + pmet_r_0699_REV -> 2-oxoglutarate + L-leucine | cytoplasm | - | G8BQZ4_TETPH | -
leucine transaminase (No2) | 3.0933e-07 prot_G8BQZ4 + pmet_r_0699 -> 4-methyl-2-oxopentanoate + L-glutamate | cytoplasm | - | G8BQZ4_TETPH | -
isoleucine transaminase (reversible) (No2) | 2.584e-07 prot_G8BQZ4 + pmet_r_0663_REV -> 2-oxoglutarate + L-isoleucine | cytoplasm | - | G8BQZ4_TETPH | -
isocitrate dehydrogenase (NADP) (No2) | pmet_r_0659 + 4.7646e-06 prot_G8BPG2 -> 2-oxoglutarate + CO2 + NADPH | cytoplasm | - | G8BPG2_TETPH | -
aldehyde dehydrogenase (2-methylbutanol, NAD) (arm) | 2-methylbutanal + H+ + NADH -> pmet_r_0166 | cytoplasm | - | G8BUJ2_TETPH or G8BW83_TETPH or G8C0D3_TETPH | -
aldehyde dehydrogenase (2-methylbutanol, NAD) (No1) | pmet_r_0166 + 8.0515e-06 prot_G8BUJ2 -> 2-methylbutanol + NAD | cytoplasm | - | G8BUJ2_TETPH | -
aldehyde dehydrogenase (2-methylbutanol, NAD) (No2) | pmet_r_0166 + 8.0515e-06 prot_G8BW83 -> 2-methylbutanol + NAD | cytoplasm | - | G8BW83_TETPH | -
aldehyde dehydrogenase (2-methylbutanol, NAD) (No3) | pmet_r_0166 + 8.0515e-06 prot_G8C0D3 -> 2-methylbutanol + NAD | cytoplasm | - | G8C0D3_TETPH | -
isoleucine transaminase (No2) | 2.584e-07 prot_G8BQZ4 + pmet_r_0663 -> (S)-3-methyl-2-oxopentanoate + L-glutamate | cytoplasm | - | G8BQZ4_TETPH | -
argininosuccinate synthase | ATP + L-aspartate + L-citrulline -> (N(omega)-L-arginino)succinic acid + AMP + diphosphate + H+ | cytoplasm | 6.3.4.5 | G8BWY5_TETPH | -
argininosuccinate lyase | (N(omega)-L-arginino)succinic acid -> fumarate + L-arginine | cytoplasm | 4.3.2.1 | G8BN22_TETPH or G8BN23_TETPH | -
fumarase, cytoplasmic | fumarate + H2O -> (S)-malate | cytoplasm | 4.2.1.2 | G8BYA9_TETPH | -
fumarase, cytoplasmic (reversible) | (S)-malate -> fumarate + H2O | cytoplasm | 4.2.1.2 | G8BYA9_TETPH | -
argininosuccinate lyase (reversible) | fumarate + L-arginine -> (N(omega)-L-arginino)succinic acid | cytoplasm | 4.3.2.1 | G8BN22_TETPH or G8BN23_TETPH | -
argininosuccinate synthase (reversible) | (N(omega)-L-arginino)succinic acid + AMP + diphosphate + H+ -> ATP + L-aspartate + L-citrulline | cytoplasm | 6.3.4.5 | G8BWY5_TETPH | -
phosphoribosyl amino imidazolesuccinocarbozamide synthetase | ATP + L-aspartate + phosphoribosyl-carboxy-aminoimidazole -> 5'-phosphoribosyl-4-(N-succinocarboxamide)-5-aminoimidazole + ADP + H+ + phosphate | cytoplasm | 6.3.2.6 | G8BWY0_TETPH | -
adenylosuccinate lyase (AICAR) (No1) | 5'-phosphoribosyl-4-(N-succinocarboxamide)-5-aminoimidazole + 0.00015964 prot_G8BQH9 -> AICAR + fumarate | cytoplasm | - | G8BQH9_TETPH | -
phosphoribosylaminoimidazolecarboxamide formyltransferase | 10-formyl-THF + AICAR -> phosphoribosyl-formamido-carboxamide + THF | cytoplasm | 2.1.2.3, 3.5.4.10 | G8BW36_TETPH or G8BW36_TETPH | -
adenylosuccinate lyase (reversible) (No1) | AMP + fumarate + 0.00015964 prot_G8BQH9 -> adenylo-succinate | cytoplasm | - | G8BQH9_TETPH | -
adenylosuccinate lyase (No1) | adenylo-succinate + 0.00015964 prot_G8BQH9 -> AMP + fumarate | cytoplasm | - | G8BQH9_TETPH | -
aspartate kinase (No1) | ATP + L-aspartate + 1.2237e-06 prot_G8BRA0 -> 4-phospho-L-aspartate + ADP | cytoplasm | - | G8BRA0_TETPH | -
aspartate-semialdehyde dehydrogenase | 4-phospho-L-aspartate + H+ + NADPH -> L-aspartate 4-semialdehyde + NADP(+) + phosphate | cytoplasm | 1.2.1.11 | G8BMV3_TETPH | -
homoserine dehydrogenase (NADH) (No1) | H+ + L-aspartate 4-semialdehyde + NADH + 1.2302e-05 prot_G8BZP6 -> L-homoserine + NAD | cytoplasm | - | G8BZP6_TETPH | -
homoserine dehydrogenase (NADP) (No1) | H+ + L-aspartate 4-semialdehyde + NADPH + 1.2302e-05 prot_G8BZP6 -> L-homoserine + NADP(+) | cytoplasm | - | G8BZP6_TETPH | -
malate dehydrogenase, cytoplasmic (No1) | (S)-malate + NAD + 1.5432e-05 prot_G8BMK3 -> H+ + NADH + oxaloacetate | cytoplasm | - | G8BMK3_TETPH | -
phosphoenolpyruvate carboxykinase | ATP + oxaloacetate -> ADP + CO2 + phosphoenolpyruvate | cytoplasm | 4.1.1.49 | G8BT86_TETPH | -
enolase (reversible) | H2O + phosphoenolpyruvate -> 2-phospho-D-glyceric acid | cytoplasm | 4.2.1.11 | G8BX25_TETPH | -
enolase | 2-phospho-D-glyceric acid -> H2O + phosphoenolpyruvate | cytoplasm | 4.2.1.11 | G8BX25_TETPH | -
3-deoxy-D-arabino-heptulosonate 7-phosphate synthetase (arm) | D-erythrose 4-phosphate + H2O + phosphoenolpyruvate -> pmet_r_0042 | cytoplasm | - | G8BPJ8_TETPH or G8C0G7_TETPH | -
3-deoxy-D-arabino-heptulosonate 7-phosphate synthetase (No1) | 2.3742e-05 prot_G8BPJ8 + pmet_r_0042 -> 7-phospho-2-dehydro-3-deoxy-D-arabino-heptonic acid + phosphate | cytoplasm | - | G8BPJ8_TETPH | -
3-dehydroquinate synthase (No1) | 7-phospho-2-dehydro-3-deoxy-D-arabino-heptonic acid + 2.2222e-06 prot_G8BR86 -> 3-dehydroquinate + phosphate | cytoplasm | - | G8BR86_TETPH | -
3-dehydroquinate dehydratase (No1) | 3-dehydroquinate + 2.2222e-06 prot_G8BR86 -> 3-dehydroshikimate + H2O | cytoplasm | - | G8BR86_TETPH | -
shikimate dehydrogenase (No1) | 3-dehydroshikimate + H+ + NADPH + 2.898e-06 prot_G8BR86 -> NADP(+) + shikimate | cytoplasm | - | G8BR86_TETPH | -
shikimate kinase (No1) | ATP + shikimate + 0.00018519 prot_G8BR86 -> 3-phosphoshikimic acid + ADP + H+ | cytoplasm | - | G8BR86_TETPH | -
3-phosphoshikimate 1-carboxyvinyltransferase (No1) | 3-phosphoshikimic acid + phosphoenolpyruvate + 8.2672e-06 prot_G8BR86 -> 5-O-(1-carboxyvinyl)-3-phosphoshikimic acid + phosphate | cytoplasm | - | G8BR86_TETPH | -
chorismate synthase (No1) | 5-O-(1-carboxyvinyl)-3-phosphoshikimic acid + 0.00031928 prot_G8BQJ6 -> chorismate + phosphate | cytoplasm | - | G8BQJ6_TETPH | -
anthranilate synthase | chorismate + L-glutamine -> anthranilate + H+ + L-glutamate + pyruvate | cytoplasm | 4.1.3.27 | G8BTG6_TETPH and G8C1F7_TETPH | -
chorismate mutase (No1) | chorismate + 7.6947e-07 prot_G8C0L6 -> prephenate | cytoplasm | - | G8C0L6_TETPH | -
prephenate dehydratase | H+ + prephenate -> CO2 + H2O + keto-phenylpyruvate | cytoplasm | 4.2.1.51 | G8BMJ7_TETPH | -
3-deoxy-D-arabino-heptulosonate 7-phosphate synthetase (No2) | 2.3742e-05 prot_G8C0G7 + pmet_r_0042 -> 7-phospho-2-dehydro-3-deoxy-D-arabino-heptonic acid + phosphate | cytoplasm | - | G8C0G7_TETPH | -
pyruvate kinase (No1) | ADP + H+ + phosphoenolpyruvate + 1.1973e-06 prot_G8BWN6 -> ATP + pyruvate | cytoplasm | - | G8BWN6_TETPH | -
phosphoglycerate mutase (reversible) (arm) | 2-phospho-D-glyceric acid -> pmet_r_0893_REV | cytoplasm | - | G8BVN9_TETPH or G8BTV2_TETPH | -
phosphoglycerate mutase (reversible) (No1) | 5.2411e-07 prot_G8BVN9 + pmet_r_0893_REV -> 3-phosphonato-D-glycerate(3-) | cytoplasm | - | G8BVN9_TETPH | -
phosphoglycerate mutase (arm) | 3-phosphonato-D-glycerate(3-) -> pmet_r_0893 | cytoplasm | - | G8BVN9_TETPH or G8BTV2_TETPH | -
phosphoglycerate mutase (No1) | pmet_r_0893 + 5.2411e-07 prot_G8BVN9 -> 2-phospho-D-glyceric acid | cytoplasm | - | G8BVN9_TETPH | -

Subsystem: Biosynthesis of antibiotics